One subsystem of KBase model GCF_000478905.1, a genome-scale metabolic model of Candidatus Pantoea carbekii: 8 reactions and 5 genes.
The model file names no subsystems; reactions are grouped by the subsystem or pathway that their identifiers have in BiGG, VMH, KEGG or MetaCyc, so a group may be only a fragment of its pathway.

- L-2-Amino-6-oxopimelate -> H2O + H+ + tetrahydrodipicolinate in the cytosol. rxn03012 (EC 3.5.99.-), no gene assigned.
- CoA + N-Succinyl-L-2-amino-6-oxopimelate -> H2O + Succinyl-CoA + tetrahydrodipicolinate in the cytosol. Succinyl-CoA:2,3,4,5-tetrahydropyridine-2,6-dicarboxylate N-succinyltransferase (EC 2.3.1.117), encoded by HHS_RS02285.
- H2O + N-Succinyl-L-2,6-diaminopimelate <-> Succinate + LL-2,6-Diaminopimelate in the cytosol. N-Succinyl-LL-2,6-diaminoheptanedioate amidohydrolase (EC 3.5.1.18), encoded by HHS_RS02010.
- LL-2,6-Diaminopimelate <-> meso-2,6-Diaminopimelate in the cytosol. LL-2,6-Diaminoheptanedioate 2-epimerase (EC 5.1.1.7), encoded by HHS_RS00075.
- ATP + meso-2,6-Diaminopimelate + UDP-N-acetylmuramoyl-L-alanyl-D-glutamate -> ADP + Phosphate + H+ + UDP-N-acetylmuramoyl-L-alanyl-D-gamma-glutamyl-meso-2-6-diaminopimelate in the cytosol. UDP-N-acetylmuramoyl-L-alanyl-D-glutamate:(L)-meso-2,6-diaminoheptanedioate gamma-ligase (ADP-forming) (EC 6.3.2.13), encoded by HHS_RS02430.
- ATP + Ala-Ala + UDP-N-acetylmuramoyl-L-alanyl-D-gamma-glutamyl-meso-2-6-diaminopimelate -> ADP + Phosphate + H+ + UDP-N-acetylmuramoyl-L-alanyl-D-glutamyl-6-carboxy-L-lysyl-D-alanyl- D-alanine in the cytosol. UDP-N-acetylmuramoyl-L-alanyl-D-glutamyl-meso-2,6-diaminoheptanedioate:D-alanyl-D-alanine ligase(ADP-forming) (EC 6.3.2.10, 6.3.2.15), no gene assigned.
- H+ + meso-2,6-Diaminopimelate -> CO2 + L-Lysine in the cytosol. meso-2,6-diaminoheptanedioate carboxy-lyase (L-lysine-forming) (EC 4.1.1.20), encoded by HHS_RS00770.
- NADPH + H+ + Dihydrodipicolinate -> NADP + tetrahydrodipicolinate in the cytosol. 2,3,4,5-Tetrahydrodipicolinate:NADP+ oxidoreductase (EC 1.3.1.26), no gene assigned.

Genes: HHS_RS00075, HHS_RS02430, HHS_RS00770, HHS_RS02285, HHS_RS02010

Subsystem: Lysine biosynthesis